Protein translocation > chloroplast > inner envelope TIC translocation system > TIC-20 complex > component Tic20-I/IV
Physcomitrium patens, MapMan bin assignment (MapMan store resource 542)

Identifier: 23.1.3.1.1
Parent bin: Protein translocation > chloroplast > inner envelope TIC translocation system > TIC-20 complex

Genes assigned to this bin (2):
- pp3c27_1700v3.1
- pp3c16_16340v3.1
